MapMan bin: Coenzyme metabolism > FMN/FAD biosynthesis > bifunctional GTP cyclohydrolase II (RibA) and DHBP synthase (RibB)
Species: Sequoiadendron giganteum
Database: MapMan bin assignment (PLAZA 5.0)
Identifier: 7.10.3
Parent bin: Coenzyme metabolism > FMN/FAD biosynthesis

Genes assigned to this bin (2):
- SEGI_10217
- SEGI_27919
